L-methionine biosynthesis via de novo pathway in Hydrogenophaga aromaticivorans

Class: Amino-acid biosynthesis. Proteins placed by automatic annotation (unreviewed entries).

Sub-pathway: L-homoserine from L-aspartate
Step 1 of 3: aspartate kinase (EC 2.7.2.4). Genes: F3K02_09275 (A0A7Y8KWF6)
  L-aspartate + ATP = 4-phospho-L-aspartate + ADP [RHEA:23776]
Step 2 of 3: aspartate-semialdehyde dehydrogenase (EC 1.2.1.11). Genes: asd (F3K02_10725, A0A7Y8KX53)
  L-aspartate 4-semialdehyde + phosphate + NADP(+) = 4-phospho-L-aspartate + NADPH + H(+) [RHEA:24284]

Sub-pathway: O-succinyl-L-homoserine from L-homoserine
Step 1 of 1: homoserine O-succinyltransferase (EC 2.3.1.46). Genes: metXS (F3K02_16395, A0A7Y8GXQ8)
  L-homoserine + succinyl-CoA = O-succinyl-L-homoserine + CoA [RHEA:22008]

Sub-pathway: L-homocysteine from O-succinyl-L-homoserine
Step 1 of 1. Genes: metZ (F3K02_22915, A0A7Y8H073)
  O-succinyl-L-homoserine + hydrogen sulfide = L-homocysteine + succinate [RHEA:27826]

Sub-pathway: L-methionine from L-homocysteine (MetH route)
Step 1 of 1: methionine synthase (EC 2.1.1.13). Genes: metH (F3K02_15215, A0A7Y8KY26)
  (6S)-5-methyl-5,6,7,8-tetrahydrofolate + L-homocysteine = (6S)-5,6,7,8-tetrahydrofolate + L-methionine [RHEA:11172]

Not placed at a step:
Other members. Genes: F3K02_26980 (A0A7Y8L0Y9)
